Protoheme biosynthesis in Candidatus Burkholderia verschuerenii

Class: Porphyrin-containing compound metabolism. Proteins placed by automatic annotation (unreviewed entries).

Sub-pathway: protoheme from protoporphyrin-IX
Step 1 of 1: protoporphyrin ferrochelatase (EC 4.98.1.1); coproporphyrin ferrochelatase (EC 4.99.1.9). Genes: hemH (BVER_02012c, A0A0L0MHQ2)
  heme b + 2 H(+) = protoporphyrin IX + Fe(2+) [RHEA:22584]
  Fe-coproporphyrin III + 2 H(+) = coproporphyrin III + Fe(2+) [RHEA:49572]

Not placed at a step:
Other members. Genes: BVER_03353 (A0A0L0M448)
